# Degradation of flavonoids - Streptomyces albidoflavus
KEGG pathway salb00946
Organism: Streptomyces albidoflavus (Prokaryotes > Bacteria > Actinomycetota > Streptomyces)
Genes are placed on KEGG's reference pathway by orthology. The organism may not use every step.
Class: Metabolism > Biosynthesis of other secondary metabolites

Flavonoids are polyphenolic compounds with the C6-C3-C6 skeleton structure. Natural flavonoids, including their O-glycoside and C-glycoside forms, are synthesized as plant secondary metabolites and thus ubiquitously found in foods of plant origin. Because of the potential health benefits of dietary flavonoids, there has been much interest in characterizing the involvement of gut microbiome and identifying key metabolites and their interactions. For example, equol metabolized from soy products is known to have estrogenic activity.

Reactions:
  Daidzin => Daidzein. Daidzin + H2O <=> Daidzein + beta-D-Glucose (R13051, EC 3.2.1.21). Catalysed by beta-glucosidase: XNR_4506; beta-glucosidase: XNR_1973, XNR_5608, XNR_4170, XNR_3888.
  Genistin => Genistein. Genistin + H2O <=> Genistein + beta-D-Glucose (R13052, EC 3.2.1.21). Catalysed by beta-glucosidase: XNR_4506; beta-glucosidase: XNR_1973, XNR_5608, XNR_4170, XNR_3888.
  Isoquercitrin => Quercetin. Isoquercitrin + H2O <=> Quercetin + beta-D-Glucose (R13065, EC 3.2.1.21). Catalysed by beta-glucosidase: XNR_4506; beta-glucosidase: XNR_1973, XNR_5608, XNR_4170, XNR_3888.
  Naringenin 7-O-beta-D-glucoside => Naringenin. Naringenin 7-O-beta-D-glucoside + H2O <=> Naringenin + beta-D-Glucose (R13081, EC 3.2.1.21). Catalysed by beta-glucosidase: XNR_4506; beta-glucosidase: XNR_1973, XNR_5608, XNR_4170, XNR_3888.
